Organism: Lolium perenne
Source: MapMan bin assignment (PLAZA 5.0)

Component RPN1 (1):
V3.Lp_chr6_0G2850

Component RPN11 (3):
V3.Lp_chr1_0G13652 V3.Lp_chr3_0G10284 V3.Lp_chr6_0G5744

Component RPN12 (2):
V3.Lp_chr2_0G20892, V3.Lp_scaffold_7337G2

Component RPN13 (1):
V3.Lp_chr7_0.1G5134

Component RPN2 (2):
V3.Lp_chr7_0.1G7378, V3.Lp_chr2_0G20794

Component RPN3 (2):
V3.Lp_chr5_0G17776, V3.Lp_chr4_0G24654

Component RPN5 (2):
V3.Lp_chr4_0G860, V3.Lp_chr3_0G18316

Component RPN6 (2):
V3.Lp_chr4_0G29146, V3.Lp_chr2_0G22038

Component RPN7 (2):
V3.Lp_chr2_0G17188, V3.Lp_chr6_0G11056

Component RPN8 (1):
V3.Lp_chr6_0G2378

Component RPN9 (3):
V3.Lp_chr1_0G11988, V3.Lp_chr2_0G20368, V3.Lp_chr2_0G20380

Component RPN10 (1):
V3.Lp_chr4_0G23520

MapMan bin: Protein homeostasis > ubiquitin-proteasome system > 26S proteasome > 19S regulatory particle > non-ATPase components
Identifier: 19.2.5.2.2
Parent bin: Protein homeostasis > ubiquitin-proteasome system > 26S proteasome > 19S regulatory particle
Child terms with annotated genes: Protein homeostasis > ubiquitin-proteasome system > 26S proteasome > 19S regulatory particle > non-ATPase components > regulatory component RPN1 (1); Protein homeostasis > ubiquitin-proteasome system > 26S proteasome > 19S regulatory particle > non-ATPase components > regulatory component RPN11 (3); Protein homeostasis > ubiquitin-proteasome system > 26S proteasome > 19S regulatory particle > non-ATPase components > regulatory component RPN12 (2); Protein homeostasis > ubiquitin-proteasome system > 26S proteasome > 19S regulatory particle > non-ATPase components > regulatory component RPN13 (1); Protein homeostasis > ubiquitin-proteasome system > 26S proteasome > 19S regulatory particle > non-ATPase components > regulatory component RPN2 (2); Protein homeostasis > ubiquitin-proteasome system > 26S proteasome > 19S regulatory particle > non-ATPase components > regulatory component RPN3 (2); Protein homeostasis > ubiquitin-proteasome system > 26S proteasome > 19S regulatory particle > non-ATPase components > regulatory component RPN5 (2); Protein homeostasis > ubiquitin-proteasome system > 26S proteasome > 19S regulatory particle > non-ATPase components > regulatory component RPN6 (2); Protein homeostasis > ubiquitin-proteasome system > 26S proteasome > 19S regulatory particle > non-ATPase components > regulatory component RPN7 (2); Protein homeostasis > ubiquitin-proteasome system > 26S proteasome > 19S regulatory particle > non-ATPase components > regulatory component RPN8 (1); Protein homeostasis > ubiquitin-proteasome system > 26S proteasome > 19S regulatory particle > non-ATPase components > regulatory component RPN9 (3); Protein homeostasis > ubiquitin-proteasome system > 26S proteasome > 19S regulatory particle > non-ATPase components > regulatory component RPN10 (1)
